Glycogen biosynthesis in Prosthecobacter dejongeii

Class: Glycan biosynthesis. Proteins placed by automatic annotation (unreviewed entries).

Other members. Genes: glgB (HNQ64_004017, A0A7W8DRD2)
